MapMan bin: RNA processing > RNA modification > thiolation
Species: Ananas comosus
Database: MapMan bin assignment (PLAZA 5.0)
Identifier: 16.5.5
Parent bin: RNA processing > RNA modification
Child terms with annotated genes: RNA processing > RNA modification > thiolation > CTU1-URM1 pathway (6)

RNA processing > RNA modification > thiolation > CTU1-URM1 pathway (6):
- Aco008399
- Aco018465
- Aco005566
- Aco004916
- LOC109707075 (ubiquitin-related modifier 1 homolog)
- LOC109713209 (thiosulfate/3-mercaptopyruvate sulfurtransferase 2-like)
